Pyridoxal 5'-phosphate biosynthesis in Methanolobus zinderi

Class: Cofactor biosynthesis. Proteins placed by automatic annotation (unreviewed entries).

Member: pyridoxal 5'-phosphate synthase (glutamine hydrolyzing) (EC 4.3.3.6). Genes: pdxS (HWN40_08465, A0A7D5J9A6)
  aldehydo-D-ribose 5-phosphate + D-glyceraldehyde 3-phosphate + L-glutamine = pyridoxal 5'-phosphate + L-glutamate + phosphate + 3 H2O + H(+) [RHEA:31507]
Member: pyridoxal 5'-phosphate synthase (glutamine hydrolyzing) (EC 4.3.3.6); glutaminase (EC 3.5.1.2). Genes: pdxT (HWN40_08460, A0A7D5IBZ8)
  aldehydo-D-ribose 5-phosphate + D-glyceraldehyde 3-phosphate + L-glutamine = pyridoxal 5'-phosphate + L-glutamate + phosphate + 3 H2O + H(+) [RHEA:31507]
  L-glutamine + H2O = L-glutamate + NH4(+) [RHEA:15889]
